Pentose phosphate pathway in Marivirga tractuosa DSM 4126

Genome GCF_000183425.1 (Bacteroidota); 3 of 8 orthologous groups present.

- Rpe, Ribulose-5-phosphate 3-epimerase (COG0036; EC 5.1.3.1): FTRAC_RS02435 (WP_013452642.1, 218 aa)
- RpiB, Ribose 5-phosphate isomerase B (COG0698; EC 5.3.1.6): FTRAC_RS13080 (WP_013454738.1, 142 aa)
- TalB, Transaldolase (COG0176; EC 2.2.1.2): FTRAC_RS07040 (WP_013453544.1, 218 aa)
Not found in this genome: Zwf (COG0364), Pgl (COG0363), Gnd (COG0362), RpiA (COG0120), TktA (COG0021)
